L-valine degradation in Pseudomonas laurentiana

Class: Amino-acid degradation. Proteins placed by automatic annotation (unreviewed entries).

Member: 3-hydroxyisobutyrate dehydrogenase (EC 1.1.1.31). Genes: mmsB (G3O07_02850, A0A6I5RMA1)
  3-hydroxy-2-methylpropanoate + NAD(+) = 2-methyl-3-oxopropanoate + NADH + H(+) [RHEA:17681]
